One carbon pool by folate - Rhodoferax saidenbachensis
KEGG pathway rsb00670
Organism: Rhodoferax saidenbachensis (Prokaryotes > Bacteria > Betaproteobacteria > Rhodoferax)
Genes are placed on KEGG's reference pathway by orthology. The organism may not use every step.
Only part of this genome's gene assignments is listed here.
Class: Metabolism > Metabolism of cofactors and vitamins

[C1-unit interconversion, prokaryotes (module M00140, partly present)]
Step 1: Tetrahydrofolate <=> 5,10-Methylenetetrahydrofolate. 5,10-Methylenetetrahydrofolate + Glycine + H2O <=> Tetrahydrofolate + L-Serine (R00945, EC 2.1.2.1). Catalysed by glycine hydroxymethyltransferase: glyA (RS694_12265).
Step 2: 5,10-Methylenetetrahydrofolate <=> 5,10-Methenyltetrahydrofolate. 5,10-Methylenetetrahydrofolate + NADP+ <=> 5,10-Methenyltetrahydrofolate + NADPH (R01220, EC 1.5.1.5). Catalysed by methylenetetrahydrofolate dehydrogenase (NADP+) / methenyltetrahydrofolate cyclohydrolase: RS694_11735.
Step 3: 5,10-Methenyltetrahydrofolate <=> 10-Formyltetrahydrofolate. 5,10-Methenyltetrahydrofolate + H2O <=> 10-Formyltetrahydrofolate + H+ (R01655, EC 3.5.4.9). Catalysed by methylenetetrahydrofolate dehydrogenase (NADP+) / methenyltetrahydrofolate cyclohydrolase: RS694_11735.
Step 4: 10-Formyltetrahydrofolate <=> Tetrahydrofolate. Reaction R00943.

[Further reactions]
Tetrahydrofolate <=> 5,10-Methylenetetrahydrofolate. [Protein]-S8-aminomethyldihydrolipoyllysine + Tetrahydrofolate <=> Dihydrolipoylprotein + 5,10-Methylenetetrahydrofolate + Ammonia (R04125, EC 2.1.2.10). Catalysed by glycine cleavage system T protein (aminomethyltransferase): gcvT (RS694_07010).
Dihydrofolate <=> Tetrahydrofolate. Tetrahydrofolate + NAD+ <=> Dihydrofolate + NADH + H+ (R00936, EC 1.5.1.3). Catalysed by dihydrofolate reductase: RS694_06830.
Dihydrofolate <=> Tetrahydrofolate. Tetrahydrofolate + NADP+ <=> Dihydrofolate + NADPH + H+ (R00939, EC 1.5.1.3). Catalysed by dihydrofolate reductase: RS694_06830.
5,10-Methylenetetrahydrofolate => 5-Methyltetrahydrofolate. 5-Methyltetrahydrofolate + NAD+ <=> 5,10-Methylenetetrahydrofolate + NADH + H+ (R07168, EC 1.5.1.54). Catalysed by methylenetetrahydrofolate reductase (NADH): RS694_03460.
5,10-Methenyltetrahydrofolate => Folinic acid. Folinic acid <=> 5,10-Methenyltetrahydrofolate + H2O (R02300, EC 2.1.2.10). Catalysed by glycine cleavage system T protein (aminomethyltransferase): gcvT.
5,10-Methenyltetrahydrofolate => Tetrahydrofolate. 5'-Phosphoribosylglycinamide + 5,10-Methenyltetrahydrofolate + H2O <=> 5'-Phosphoribosyl-N-formylglycinamide + Tetrahydrofolate (R04326, EC 2.1.2.2). Catalysed by phosphoribosylglycinamide formyltransferase 1: RS694_15205.
10-Formyltetrahydrofolate <=> Tetrahydrofolate. 10-Formyltetrahydrofolate + 5'-Phosphoribosylglycinamide <=> Tetrahydrofolate + 5'-Phosphoribosyl-N-formylglycinamide (R04325, EC 2.1.2.2). Catalysed by phosphoribosylglycinamide formyltransferase 1: RS694_15205.
10-Formyltetrahydrofolate <=> Tetrahydrofolate. 10-Formyltetrahydrofolate + 1-(5'-Phosphoribosyl)-5-amino-4-imidazolecarboxamide <=> Tetrahydrofolate + 1-(5'-Phosphoribosyl)-5-formamido-4-imidazolecarboxamide (R04560, EC 2.1.2.3). Catalysed by phosphoribosylaminoimidazolecarboxamide formyltransferase / IMP cyclohydrolase: RS694_16900.
Folate => Tetrahydrofolate. Tetrahydrofolate + 2 NAD+ <=> Folate + 2 NADH + 2 H+ (R00937, EC 1.5.1.3). Catalysed by dihydrofolate reductase: RS694_06830.
Folate => Tetrahydrofolate. Tetrahydrofolate + 2 NADP+ <=> Folate + 2 NADPH + 2 H+ (R00940, EC 1.5.1.3). Catalysed by dihydrofolate reductase: RS694_06830.
Folate <=> Dihydrofolate. Dihydrofolate + NAD+ <=> Folate + NADH + H+ (R02235, EC 1.5.1.3). Catalysed by dihydrofolate reductase: RS694_06830.
Folate <=> Dihydrofolate. Dihydrofolate + NADP+ <=> Folate + NADPH + H+ (R02236, EC 1.5.1.3). Catalysed by dihydrofolate reductase: RS694_06830.

[Other genes on the map]
RS694_07000: glycine dehydrogenase (aminomethyl-transferring) [K00281; EC 1.4.4.2]
RS694_11420: dihydrolipoyl dehydrogenase [K00382; EC 1.8.1.4]
RS694_11705: dihydrolipoyl dehydrogenase [K00382; EC 1.8.1.4]
RS694_07005: glycine cleavage system protein H [K02437]

[Modules complete in this genome]
Tetrahydrofolate biosynthesis, GTP => THF (M00126)
Glycine cleavage system (M00621)
